hydroxyjasmonate sulfate biosynthesis

Organism: Zea mays M162W
Source: MaizeGDB_E2P2_M162W E2P2 pathway table (computationally predicted pathway/genome database)

Identifier: PWY-6235
Synonyms: OHJA sulfate biosynthesis; hydroxyjasmonic acid sulfate biosynthesis
Pathway class: Jasmonate Biosynthesis
Linked pathways: a jasmonate -> jasmonic acid biosynthesis; (-)-jasmonate -> jasmonic acid biosynthesis
Evidence in the reference record: experimental
References: PMID 12637544

Summary (from the reference record of this pathway):
Jasmonates are an important class of compounds, related to jasmonic acid, found in many, if not all, plant species. These compounds may participate in a number of biological processes including resistance to herbivores and some pathogens, senescence, reproductive development, and protection against ozone (reviewed in [PMID 19025383, 16807821, 17513307]). Many different jasmonate precursors and jasmonate derivatives, including trans-12-hydroxyjasmonate (12-OHJA) and a 12-hydroxyjasmonate sulfate (12-OHJA sulfate) have been identified throughout the plant kingdom [PMID 17995915]. No biological activity has been attributed to the sulfated 12-OHJA derivative. Unlike the active compound, methyl JA, a 12-hydroxyjasmonate sulfate does not inhibit germination or root elongation in tomato seedlings [PMID 17995915]. Moreover, this is not likely to be a hydrolyzable storage form of hydroxyjasmonate because the Arabidopsis genome is not predicted to encode sulfatases [PMID 12637544]. The biological relevance of 12-OHJA is more ambiguous. trans-12-hydroxyjasmonate behaves the same as a 12-hydroxyjasmonate sulfate in root growth and germination assays in tomato, suggesting that it is also biologically inactive in that species [PMID 17995915]. However, 12-OHJA can induce tuber formation in potatoes. 12-OHJA also prompts distinct sets of transcriptional changes when compared to other jasmonates in tomato [PMID 17995915]. Neither of these compounds has been functionally characterized in Arabidopsis thaliana. Two enzymes are required for this biological pathway. To date, no hydroxylase capable of catalyzing the formation of trans-12-hydroxyjasmonate or an 11-hydroxyjasmonate have been identified. But, in vitro analyses have led to the indentification of an enzyme, sulfotransferase, capable of acting on both these substrates [PMID 12637544]. As seen with other aspects of the JA biosynthetic pathway, there may be multiple levels of regulation controlling the synthesis of these compounds. For example, transcript levels of the ST2A enzyme are up-regulated by its substrate, trans-12-hydroxyjasmonate indicating a possible feed-forward loop to tightly regulate the level of free 12-OHJA in Arabidopsis thaliana [PMID 12637544].

Reaction steps:
1. a jasmonate + dioxygen + NADPH + H+ => tuberonic acid + NADP+ + H2O (EC 1.14.13.dl; RXN-10450)
   no enzyme is linked to this step in the database
2. tuberonic acid + 3'-phosphoadenylyl-sulfate => adenosine 3',5'-bisphosphate + a 12-hydroxyjasmonate sulfate + H+ (EC 2.8.2; RXN-10451)
   enzyme: enzyme, encoded by Zm00033ab129040, Zm00033ab199100

Genes (2): Zm00033ab129040, Zm00033ab199100
